L-asparagine biosynthesis in Lancefieldella parvula DSM 20469

Class: Amino-acid biosynthesis. Proteins placed by automatic annotation (unreviewed entries).

Sub-pathway: L-asparagine from L-aspartate (ammonia route)
Step 1 of 1: aspartate--ammonia ligase (EC 6.3.1.1). Genes: asnA (Apar_0084, C8W8T2)
  L-aspartate + NH4(+) + ATP = L-asparagine + AMP + diphosphate + H(+) [RHEA:11372]
